# Protein modification > phosphorylation > TKL protein kinase superfamily > URK kinase families > protein kinase (URK-3)

Organism: Oryza sativa ssp. indica
Source: MapMan bin assignment (PLAZA 5.0)

Genes assigned to this bin (1):
- OsR498G1018522700.01

Identifier: 18.4.1.29.3
Parent bin: Protein modification > phosphorylation > TKL protein kinase superfamily > URK kinase families
